L-alanine degradation via dehydrogenase pathway in Modestobacter muralis

Class: Amino-acid degradation. Proteins placed by automatic annotation (unreviewed entries).

Sub-pathway: NH(3) and pyruvate from L-alanine
Step 1 of 1: alanine dehydrogenase (EC 1.4.1.1). Genes: ald (GCU67_13045, A0A6P0H8L5)
  L-alanine + NAD(+) + H2O = pyruvate + NH4(+) + NADH + H(+) [RHEA:18405]
